Metabolic network bigg_iYO844 of Bacillus subtilis (strain 168): one group of reactions.

- Isopentenyl-diphosphate D-isomerase (IPDDI): dimethylallyl diphosphate <=> isopentenyl diphosphate [cytoplasm]. Genes: fni
- Phosphoribosylanthranilate isomerase (irreversible) (PRAIi): 1-(2-carboxyphenylamino)-1-deoxy-D-ribulose 5-phosphate <=> N-(5-phospho-beta-D-ribosyl)anthranilate [cytoplasm]. Genes: trpF
- 1-(5-phosphoribosyl)-5-[(5-phosphoribosylamino)methylideneamino)imidazole-4-carboxamide isomerase (PRMICI): 1-(5-phospho-beta-D-ribosyl)-5-[(5-phospho-beta-D-ribosylamino)methylideneamino]imidazole-4-carboxamide <=> 5-[(5-phospho-1-deoxy-D-ribulos-1-ylimino)methylamino]-1-(5-phospho-beta-D-ribosyl)imidazole-4-carboxamide [cytoplasm]. Genes: hisA
- Glucuronate isomerase (D-galacturonate) (GUI2): aldehydo-D-galacturonate + H(+) <=> D-Tagaturonate [cytoplasm]. Genes: uxaC
- L-rhamnose isomerase (RMI): L-rhamnulose <=> alpha-L-fucose [cytoplasm]. Genes: rhaA
- Xylose isomerase (XYLI2): D-glucose <=> beta-D-fructose [cytoplasm]. Genes: xylA
- L-arabinose isomerase (ARAI): aldehydo-L-arabinose <=> L-Ribulose [cytoplasm]. Genes: araA
- Glucuronate isomerase (D-glucuronate) (GUI1): D-glucuronate + H(+) <=> beta-D-fructuronic acid [cytoplasm]. Genes: uxaC
- 5-methylthioribose-1-phosphate isomerase (MTRI): 5-(methylsulfanyl)-alpha-D-ribose 1-phosphate <=> 5-(methylsulfanyl)-D-ribulose 1-phosphate [cytoplasm]. Genes: mtnA
- Ribose-5-phosphate isomerase (RPI): alpha-D-ribofuranose 5-phosphate <=> D-ribulose 5-phosphate + 2 H(+) [cytoplasm]. Genes: rpiB
- Glucose 6 phosphate isomerase (G6PI): beta-D-glucose 6-phosphate <=> D-glucose 6-phosphate [cytoplasm]. Genes: pgi
- Xylose isomerase (XYLI1): D-xylose <=> D-xylulose [cytoplasm]. Genes: xylA
- Glucose-6-phosphate isomerase (PGI): beta-D-fructose 6-phosphate <=> D-glucose 6-phosphate [cytoplasm]. Genes: pgi
- Triose-phosphate isomerase (TPI): glyceraldehyde 3-phosphate <=> 2 H(+) + dihydroxyacetone phosphate [cytoplasm]. Genes: tpiA
- 5 Dehydro 4 deoxy D glucuronate ketol isomerase (DKI): 5-dehydro-4-deoxy-D-glucuronate <=> 3-deoxy-D-glycero-2,5-hexodiulosonate [cytoplasm]. Genes: kduI
- 2 3 diketo 5 methylthiopentyl 1 phosphate enolase (DM1PE): 2-hydroxy-5-methylsulfanyl-3-oxopent-1-enyl phosphate <=> 5-methylsulfanyl-2,3-dioxopentyl phosphate [cytoplasm]. Genes: mtnW
- L-fucose isomerase (ARABDI): D-arabinose <=> D-ribulose [cytoplasm]
- Mannose-6-phosphate isomerase (MAN6PI): beta-D-fructose 6-phosphate <=> alpha-D-mannose 6-phosphate [cytoplasm]. Genes: manA or pmiA

Group: Isomerases: intramolecular oxidoreductases (EC 5.3)
